Path2Models BMID000000142730: Butirosin and neomycin biosynthesis
Organism: Synergistetes bacterium SGP1
1 reaction and 1 gene.
The model assigns no subsystems; reactions are grouped by the KEGG pathway of their KEGG reaction, so a group may be only a fragment of its pathway. Arrows are two-way because the pipeline did not curate directions.

1. ATP:D-glucose 6-phosphotransferase (MNXR2720_i), EC 2.7.1.1, 2.7.1.2
   H(+) + beta-D-glucose 6-phosphate(2-) + ADP ⇌ ATP + D-glucopyranose  (intracellular)
   Genes: SY1_10090
   KEGG R00299